Organism: Ruegeria atlantica. Proteins placed by automatic annotation (unreviewed entries).

Sub-pathway: N(2)-acetyl-L-ornithine from L-glutamate
Step 1 of 4: amino-acid N-acetyltransferase (EC 2.3.1.1); glutamate N-acetyltransferase (EC 2.3.1.35). Genes: argJ (RUM4293_04091, A0A0N7LPG8)
  L-glutamate + acetyl-CoA = N-acetyl-L-glutamate + CoA + H(+) [RHEA:24292]
  N(2)-acetyl-L-ornithine + L-glutamate = N-acetyl-L-glutamate + L-ornithine [RHEA:15349]
Step 2 of 4: acetylglutamate kinase (EC 2.7.2.8). Genes: argB (RUM4293_01197, A0A0P1E2N0)
  N-acetyl-L-glutamate + ATP = N-acetyl-L-glutamyl 5-phosphate + ADP [RHEA:14629]
Step 3 of 4: N-acetyl-gamma-glutamyl-phosphate reductase (EC 1.2.1.38). Genes: argC (RUM4293_00276, A0A0P1EKX9)
  N-acetyl-L-glutamate 5-semialdehyde + phosphate + NADP(+) = N-acetyl-L-glutamyl 5-phosphate + NADPH + H(+) [RHEA:21588]
Step 4 of 4: acetylornithine transaminase (EC 2.6.1.11). Genes: aruC (RUM4293_01011, A0A0P1EMB8)
  N(2)-acetyl-L-ornithine + 2-oxoglutarate = N-acetyl-L-glutamate 5-semialdehyde + L-glutamate [RHEA:18049]

Sub-pathway: carbamoyl phosphate from bicarbonate
Step 1 of 1: carbamoyl-phosphate synthase (glutamine-hydrolyzing) (EC 6.3.5.5). Genes: carA (RUM4293_02800, A0A0P1E5A0)
  hydrogencarbonate + L-glutamine + 2 ATP + H2O = carbamoyl phosphate + L-glutamate + 2 ADP + phosphate + 2 H(+) [RHEA:18633]
  L-glutamine + H2O = L-glutamate + NH4(+) [RHEA:15889]
Step 1 of 1: carbamoyl-phosphate synthase (glutamine-hydrolyzing) (EC 6.3.5.5); carbamoyl-phosphate synthase (ammonia) (EC 6.3.4.16). Genes: carB (RUM4293_04585, A0A0N7LPM9)
  hydrogencarbonate + L-glutamine + 2 ATP + H2O = carbamoyl phosphate + L-glutamate + 2 ADP + phosphate + 2 H(+) [RHEA:18633]
  hydrogencarbonate + NH4(+) + 2 ATP = carbamoyl phosphate + 2 ADP + phosphate + 2 H(+) [RHEA:18029]

Sub-pathway: L-arginine from L-ornithine and carbamoyl phosphate
Step 2 of 3: argininosuccinate synthase (EC 6.3.4.5). Genes: argG (RUM4293_04131, A0A0N7LPH3)
  L-citrulline + L-aspartate + ATP = 2-(N(omega)-L-arginino)succinate + AMP + diphosphate + H(+) [RHEA:10932]
Step 3 of 3: argininosuccinate lyase (EC 4.3.2.1). Genes: argH1 (RUM4293_02443, A0A0N7LNW4)
  2-(N(omega)-L-arginino)succinate = fumarate + L-arginine [RHEA:24020]

Pathway: L-arginine biosynthesis (amino-acid biosynthesis) in Ruegeria atlantica.
